UDP-alpha-D-glucuronate biosynthesis in Crenobacter luteus

Class: Nucleotide-sugar biosynthesis. Proteins placed by automatic annotation (unreviewed entries).

Sub-pathway: UDP-alpha-D-glucuronate from UDP-alpha-D-glucose
Step 1 of 1: UDP-glucose 6-dehydrogenase (EC 1.1.1.22). Genes: AVW16_09615 (A0A165FAR6)
  UDP-alpha-D-glucose + 2 NAD(+) + H2O = UDP-alpha-D-glucuronate + 2 NADH + 3 H(+) [RHEA:23596]
